Organism: Eucalyptus grandis
Source: MapMan bin assignment (MapMan 3, Phytozome 201)

Genes assigned to this bin (1):
- LOC104426385 (30S ribosomal protein S31, chloroplastic)

MapMan bin: protein > synthesis > ribosomal protein > prokaryotic > chloroplast > 30S subunit > S31
Identifier: 29.2.1.1.1.1.31
Parent bin: protein > synthesis > ribosomal protein > prokaryotic > chloroplast > 30S subunit
